DTDP-L-rhamnose biosynthesis in Paramesorhizobium leguminum

Class: Carbohydrate biosynthesis. Proteins placed by automatic annotation (unreviewed entries).

Member: dTDP-4-dehydrorhamnose 3,5-epimerase (EC 5.1.3.13). Genes: C7477_11435 (A0A318T0R9)
  dTDP-4-dehydro-6-deoxy-alpha-D-glucose = dTDP-4-dehydro-beta-L-rhamnose [RHEA:16969]
Member: dTDP-4-dehydrorhamnose reductase (EC 1.1.1.133). Genes: C7477_11433 (A0A318SYV0)
  dTDP-beta-L-rhamnose + NADP(+) = dTDP-4-dehydro-beta-L-rhamnose + NADPH + H(+) [RHEA:21796]
